A KEGG organism pathway
Organism: Vulpes lagopus (Arctic fox) (Eukaryotes > Animals > Mammals > Carnivora)
The steps and any description are KEGG's general ones. This genome's genes are matched to them by orthology.

Reaction sequence 1
1) 1-Phosphatidyl-D-myo-inositol => 1-Phosphatidyl-1D-myo-inositol 4-phosphate. ATP + 1-Phosphatidyl-D-myo-inositol <=> ADP + 1-Phosphatidyl-1D-myo-inositol 4-phosphate (R03361, EC 2.7.1.67). Catalysed by phosphatidylinositol 4-kinase A: PI4KA (121475272); phosphatidylinositol 4-kinase type 2: PI4K2B (121489783), PI4K2A (121484647); phosphatidylinositol 4-kinase B: PI4KB (121490932).
2) 1-Phosphatidyl-1D-myo-inositol 4-phosphate => 1-Phosphatidyl-D-myo-inositol 4,5-bisphosphate. ATP + 1-Phosphatidyl-1D-myo-inositol 4-phosphate <=> ADP + 1-Phosphatidyl-D-myo-inositol 4,5-bisphosphate (R03469, EC 2.7.1.68). Catalysed by 1-phosphatidylinositol-4-phosphate 5-kinase: PIP5K1B (121484551), PIP5K1A (121490829), PIP5K1C (121494498); phosphatidylinositol-4-phosphate 5-kinase-like protein 1: PIP5KL1 (121472741).
3) 1-Phosphatidyl-D-myo-inositol 4,5-bisphosphate => D-myo-Inositol 1,4,5-trisphosphate. 1-Phosphatidyl-D-myo-inositol 4,5-bisphosphate + H2O <=> D-myo-Inositol 1,4,5-trisphosphate + 1,2-Diacyl-sn-glycerol (R03435, EC 3.1.4.11). Catalysed by phosphatidylinositol phospholipase C, gamma-1: PLCG1 (121477887); phosphatidylinositol phospholipase C, delta: PLCD4 (121480526), PLCD3 (121473350), PLCD1 (121478894); phosphatidylinositol phospholipase C, beta: PLCB2 (121476506), PLCB1 (121477755), PLCB4 (121478236), PLCB3 (121472045); phosphatidylinositol phospholipase C, gamma-2: PLCG2 (121500177); phosphatidylinositol phospholipase C, epsilon: PLCE1 (121481963); phosphatidylinositol phospholipase C, zeta: PLCZ1 (121479701); phosphatidylinositol phospholipase C, eta: PLCH1 (121479060), PLCH2 (121499432).
4) D-myo-Inositol 1,4,5-trisphosphate => 1D-myo-Inositol 1,3,4,5-tetrakisphosphate. ATP + D-myo-Inositol 1,4,5-trisphosphate <=> ADP + 1D-myo-Inositol 1,3,4,5-tetrakisphosphate (R03433, EC 2.7.1.127). Catalysed by 1D-myo-inositol-triphosphate 3-kinase: ITPKA (121476159), ITPKC (121484324), ITPKB (121486929).

Reaction sequence 2
1) 1D-myo-Inositol 1,3,4,5-tetrakisphosphate => 1D-myo-Inositol 1,3,4-trisphosphate. 1D-myo-Inositol 1,3,4,5-tetrakisphosphate + H2O <=> 1D-myo-Inositol 1,3,4-trisphosphate + Orthophosphate (R03430, EC 3.1.3.56). Catalysed by inositol polyphosphate 5-phosphatase INPP5A: INPP5A (121484412); inositol polyphosphate 5-phosphatase INPP5J/K: INPP5K (121472958), INPP5J (121475355).
2) 1D-myo-Inositol 1,3,4-trisphosphate => D-myo-Inositol 3,4-bisphosphate. 1D-myo-Inositol 1,3,4-trisphosphate + H2O <=> D-myo-Inositol 3,4-bisphosphate + Orthophosphate (R03427, EC 3.1.3.57). Catalysed by inositol polyphosphate 1-phosphatase: INPP1 (121480554).
3) D-myo-Inositol 3,4-bisphosphate => 1D-myo-Inositol 3-phosphate. D-myo-Inositol 3,4-bisphosphate + H2O <=> 1D-myo-Inositol 3-phosphate + Orthophosphate (R04372, EC 3.1.3.66). Catalysed by inositol polyphosphate-4-phosphatase: INPP4A (121490612), INPP4B (121492825).
4) 1D-myo-Inositol 3-phosphate => myo-Inositol. 1D-myo-Inositol 3-phosphate + H2O <=> myo-Inositol + Orthophosphate (R01187, EC 3.1.3.25). Catalysed by myo-inositol-1(or 4)-monophosphatase: IMPA1 (121498794), IMPA2 (121493736).

Reaction sequence 3
1) 1D-myo-Inositol 1,3,4-trisphosphate => 1D-myo-Inositol 1,3,4,6-tetrakisphosphate. ATP + 1D-myo-Inositol 1,3,4-trisphosphate <=> ADP + 1D-myo-Inositol 1,3,4,6-tetrakisphosphate (R03429, EC 2.7.1.159). Catalysed by inositol-1,3,4-trisphosphate 5/6-kinase / inositol-tetrakisphosphate 1-kinase: ITPK1 (121492932).
2) 1D-myo-Inositol 1,3,4,6-tetrakisphosphate => 1D-myo-Inositol 1,3,4,5,6-pentakisphosphate. ATP + 1D-myo-Inositol 1,3,4,6-tetrakisphosphate <=> ADP + 1D-myo-Inositol 1,3,4,5,6-pentakisphosphate (R03478, EC 2.7.1.140). Catalysed by inositol-polyphosphate multikinase: IPMK (121488030).
3) 1D-myo-Inositol 1,3,4,5,6-pentakisphosphate => Phytic acid. Phytic acid + ADP <=> 1D-myo-Inositol 1,3,4,5,6-pentakisphosphate + ATP (R05202, EC 2.7.1.158). Catalysed by inositol-pentakisphosphate 2-kinase: IPPK (121485433).

Further reactions
1-Phosphatidyl-D-myo-inositol => Inositol 1-phosphate. 1-Phosphatidyl-D-myo-inositol + H2O <=> Inositol 1-phosphate + 1,2-Diacyl-sn-glycerol (R03332, EC 3.1.4.11). Catalysed by phosphatidylinositol phospholipase C, gamma-1: PLCG1; phosphatidylinositol phospholipase C, delta: PLCD4, PLCD3, PLCD1; phosphatidylinositol phospholipase C, beta: PLCB2, PLCB1, PLCB4, PLCB3; phosphatidylinositol phospholipase C, gamma-2: PLCG2; phosphatidylinositol phospholipase C, epsilon: PLCE1; phosphatidylinositol phospholipase C, zeta: PLCZ1; phosphatidylinositol phospholipase C, eta: PLCH1, PLCH2.
Inositol 1-phosphate => myo-Inositol. Inositol 1-phosphate + H2O <=> myo-Inositol + Orthophosphate (R01185, EC 3.1.3.25). Catalysed by myo-inositol-1(or 4)-monophosphatase: IMPA1, IMPA2.
3-Oxopropanoate => Acetyl-CoA. 3-Oxopropanoate + CoA + NAD+ <=> Acetyl-CoA + CO2 + NADH + H+ (R00705, EC 1.2.1.18, 1.2.1.27). Catalysed by malonate-semialdehyde dehydrogenase (acetylating) / methylmalonate-semialdehyde dehydrogenase: ALDH6A1 (121493321).
3-Oxopropanoate => Acetyl-CoA. 3-Oxopropanoate + CoA + NADP+ <=> Acetyl-CoA + CO2 + NADPH + H+ (R00706, EC 1.2.1.18). Catalysed by malonate-semialdehyde dehydrogenase (acetylating) / methylmalonate-semialdehyde dehydrogenase: ALDH6A1.
Glycerone phosphate => D-Glyceraldehyde 3-phosphate. D-Glyceraldehyde 3-phosphate <=> Glycerone phosphate (R01015, EC 5.3.1.1). Catalysed by triosephosphate isomerase (TIM): TPI1 (121479876), 121496482.
myo-Inositol => D-Glucuronate. myo-Inositol + Oxygen <=> D-Glucuronate + H2O (R01184, EC 1.13.99.1). Catalysed by inositol oxygenase: MIOX (121491999).
myo-Inositol => 1-Phosphatidyl-D-myo-inositol. CDP-diacylglycerol + myo-Inositol <=> CMP + 1-Phosphatidyl-D-myo-inositol (R01802, EC 2.7.8.11). Catalysed by CDP-diacylglycerol--inositol 3-phosphatidyltransferase: CDIPT (121487989).
1-Phosphatidyl-D-myo-inositol => 1-Phosphatidyl-1D-myo-inositol 3-phosphate. ATP + 1-Phosphatidyl-D-myo-inositol <=> ADP + 1-Phosphatidyl-1D-myo-inositol 3-phosphate (R03362, EC 2.7.1.137, 2.7.1.154). Catalysed by phosphatidylinositol 3-kinase: PIK3C3 (121491613); phosphatidylinositol-4-phosphate 3-kinase: PIK3C2A (121476233), PIK3C2G (121479696), PIK3C2B (121501727).
1-Phosphatidyl-1D-myo-inositol 3-phosphate => 1-Phosphatidyl-D-myo-inositol. 1-Phosphatidyl-1D-myo-inositol 3-phosphate + H2O <=> 1-Phosphatidyl-D-myo-inositol + Orthophosphate (R03363, EC 3.1.3.64, 3.1.3.67). Catalysed by myotubularin: MTM1 (121483157); phosphatidylinositol-3,4,5-trisphosphate 3-phosphatase and dual-specificity protein phosphatase PTEN: PTEN (121475822).
Phosphatidylinositol-3,4,5-trisphosphate => 1-Phosphatidyl-D-myo-inositol 4,5-bisphosphate. Phosphatidylinositol-3,4,5-trisphosphate + H2O <=> 1-Phosphatidyl-D-myo-inositol 4,5-bisphosphate + Orthophosphate (R04513, EC 3.1.3.67). Catalysed by phosphatidylinositol-3,4,5-trisphosphate 3-phosphatase and dual-specificity protein phosphatase PTEN: PTEN.
1-Phosphatidyl-D-myo-inositol 4,5-bisphosphate => 1-Phosphatidyl-1D-myo-inositol 4-phosphate. 1-Phosphatidyl-D-myo-inositol 4,5-bisphosphate + H2O <=> 1-Phosphatidyl-1D-myo-inositol 4-phosphate + Orthophosphate (R04404, EC 3.1.3.36). Catalysed by inositol polyphosphate 5-phosphatase INPP5B/F: INPP5B (121481258), OCRL (121483108); inositol polyphosphate 5-phosphatase INPP5E: INPP5E (121473082); synaptojanin: SYNJ2 (121484813), SYNJ1 (121479423).
1-Phosphatidyl-1D-myo-inositol 4-phosphate => 1-Phosphatidyl-1D-myo-inositol 3,4-bisphosphate. ATP + 1-Phosphatidyl-1D-myo-inositol 4-phosphate <=> ADP + 1-Phosphatidyl-1D-myo-inositol 3,4-bisphosphate (R05795, EC 2.7.1.154). Catalysed by phosphatidylinositol-4-phosphate 3-kinase: PIK3C2A, PIK3C2G, PIK3C2B.
1-Phosphatidyl-1D-myo-inositol 3,4-bisphosphate => 1-Phosphatidyl-1D-myo-inositol 3-phosphate. 1-Phosphatidyl-1D-myo-inositol 3,4-bisphosphate + H2O <=> 1-Phosphatidyl-1D-myo-inositol 3-phosphate + Orthophosphate (R07299, EC 3.1.3.66). Catalysed by inositol polyphosphate-4-phosphatase: INPP4A, INPP4B.
1-Phosphatidyl-1D-myo-inositol 3-phosphate => 1-Phosphatidyl-1D-myo-inositol 3,5-bisphosphate. ATP + 1-Phosphatidyl-1D-myo-inositol 3-phosphate <=> ADP + 1-Phosphatidyl-1D-myo-inositol 3,5-bisphosphate (R05802, EC 2.7.1.150). Catalysed by 1-phosphatidylinositol-3-phosphate 5-kinase: PIKFYVE (121480596).
1-Phosphatidyl-1D-myo-inositol 3,5-bisphosphate => 1-Phosphatidyl-1D-myo-inositol 5-phosphate. 1-Phosphatidyl-1D-myo-inositol 3,5-bisphosphate + H2O <=> 1-Phosphatidyl-1D-myo-inositol 5-phosphate + Orthophosphate (R10928, EC 3.1.3.95). Catalysed by myotubularin: MTM1; myotubularin-related protein 1/2: MTMR1 (121482741), MTMR2 (121476653); myotubularin-related protein 3/4: MTMR4 (121472997), MTMR3 (121475770); myotubularin-related protein 6/7/8: MTMR7 (121489682), MTMR6 (121497382); myotubularin-related protein 14: MTMR14 (121495030).
1-Phosphatidyl-1D-myo-inositol 5-phosphate => 1-Phosphatidyl-D-myo-inositol 4,5-bisphosphate. ATP + 1-Phosphatidyl-1D-myo-inositol 5-phosphate <=> ADP + 1-Phosphatidyl-D-myo-inositol 4,5-bisphosphate (R05803, EC 2.7.1.149). Catalysed by 1-phosphatidylinositol-5-phosphate 4-kinase: PIP4K2B (121472952), PIP4K2A (121496864), PIP4K2C (121492069).
1-Phosphatidyl-D-myo-inositol 4,5-bisphosphate => Phosphatidylinositol-3,4,5-trisphosphate. ATP + 1-Phosphatidyl-D-myo-inositol 4,5-bisphosphate <=> ADP + Phosphatidylinositol-3,4,5-trisphosphate (R04545, EC 2.7.1.153). Catalysed by phosphatidylinositol-4,5-bisphosphate 3-kinase catalytic subunit alpha/beta/delta: PIK3CA (121477352), PIK3CB (121478805), PIK3CD (121499678); phosphatidylinositol-4,5-bisphosphate 3-kinase catalytic subunit gamma: PIK3CG (121472350).
Phosphatidylinositol-3,4,5-trisphosphate => 1-Phosphatidyl-1D-myo-inositol 3,4-bisphosphate. Phosphatidylinositol-3,4,5-trisphosphate + H2O <=> 1-Phosphatidyl-1D-myo-inositol 3,4-bisphosphate + Orthophosphate (R09827, EC 3.1.3.36, 3.1.3.86). Catalysed by inositol polyphosphate 5-phosphatase INPP5B/F: INPP5B, OCRL; phosphatidylinositol-3,4,5-trisphosphate 5-phosphatase 1: INPP5D (121497367); phosphatidylinositol-3,4,5-trisphosphate 5-phosphatase 2: INPPL1 (121476369); inositol polyphosphate 5-phosphatase INPP5E: INPP5E; synaptojanin: SYNJ2, SYNJ1.
1-Phosphatidyl-1D-myo-inositol 3,5-bisphosphate => 1-Phosphatidyl-1D-myo-inositol 3-phosphate. 1-Phosphatidyl-1D-myo-inositol 3,5-bisphosphate + H2O <=> 1-Phosphatidyl-1D-myo-inositol 3-phosphate + Orthophosphate (R12124, EC 3.1.3.-). Catalysed by phosphatidylinositol 3,5-bisphosphate 5-phosphatase: FIG4 (121499412).
1-Phosphatidyl-1D-myo-inositol 4-phosphate => 1-Phosphatidyl-D-myo-inositol. 1-Phosphatidyl-1D-myo-inositol 4-phosphate + H2O <=> 1-Phosphatidyl-D-myo-inositol + Orthophosphate (R11680, EC 3.1.3.-). Catalysed by phosphatidylinositol 4-phosphatase: SACM1L (121495335); phosphatidylinositol 4-phosphatase: INPP5F (121484569).
D-myo-Inositol 1,4,5-trisphosphate => 1D-myo-Inositol 1,4-bisphosphate. D-myo-Inositol 1,4,5-trisphosphate + H2O <=> 1D-myo-Inositol 1,4-bisphosphate + Orthophosphate (R03394, EC 3.1.3.56). Catalysed by inositol polyphosphate 5-phosphatase INPP5A: INPP5A; inositol polyphosphate 5-phosphatase INPP5J/K: INPP5K, INPP5J.
1D-myo-Inositol 1,4-bisphosphate => myo-Inositol 4-phosphate. 1D-myo-Inositol 1,4-bisphosphate + H2O <=> myo-Inositol 4-phosphate + Orthophosphate (R03393, EC 3.1.3.57). Catalysed by inositol polyphosphate 1-phosphatase: INPP1.
myo-Inositol 4-phosphate => myo-Inositol. myo-Inositol 4-phosphate + H2O <=> myo-Inositol + Orthophosphate (R01186, EC 3.1.3.25). Catalysed by myo-inositol-1(or 4)-monophosphatase: IMPA1, IMPA2.
D-myo-Inositol 1,4,5-trisphosphate => 1D-myo-Inositol 1,4,5,6-tetrakisphosphate. ATP + D-myo-Inositol 1,4,5-trisphosphate <=> ADP + 1D-myo-Inositol 1,4,5,6-tetrakisphosphate (R05800, EC 2.7.1.151). Catalysed by inositol-polyphosphate multikinase: IPMK.
1D-myo-Inositol 1,4,5,6-tetrakisphosphate => 1D-myo-Inositol 1,3,4,5,6-pentakisphosphate. ATP + 1D-myo-Inositol 1,4,5,6-tetrakisphosphate <=> ADP + 1D-myo-Inositol 1,3,4,5,6-pentakisphosphate (R05801, EC 2.7.1.151). Catalysed by inositol-polyphosphate multikinase: IPMK.
1D-myo-Inositol 1,3,4,5-tetrakisphosphate => D-myo-Inositol 1,4,5-trisphosphate. 1D-myo-Inositol 1,3,4,5-tetrakisphosphate + H2O <=> D-myo-Inositol 1,4,5-trisphosphate + Orthophosphate (R03434, EC 3.1.3.62). Catalysed by multiple inositol-polyphosphate phosphatase / 2,3-bisphosphoglycerate 3-phosphatase: MINPP1 (121475661).
1D-myo-Inositol 1,3,4-trisphosphate => 1D-myo-Inositol 1,3,4,5-tetrakisphosphate. ATP + 1D-myo-Inositol 1,3,4-trisphosphate <=> ADP + 1D-myo-Inositol 1,3,4,5-tetrakisphosphate (R03428, EC 2.7.1.159). Catalysed by inositol-1,3,4-trisphosphate 5/6-kinase / inositol-tetrakisphosphate 1-kinase: ITPK1.
D-myo-Inositol 1,3-bisphosphate => Inositol 1-phosphate. D-myo-Inositol 1,3-bisphosphate + H2O <=> Inositol 1-phosphate + Orthophosphate (R03330, EC 3.1.3.64). Catalysed by myotubularin: MTM1.
1D-myo-Inositol 3,4,5,6-tetrakisphosphate <=> 1D-myo-Inositol 1,3,4,5,6-pentakisphosphate. ATP + 1D-myo-Inositol 3,4,5,6-tetrakisphosphate <=> ADP + 1D-myo-Inositol 1,3,4,5,6-pentakisphosphate (R03479, EC 2.7.1.134). Catalysed by inositol-1,3,4-trisphosphate 5/6-kinase / inositol-tetrakisphosphate 1-kinase: ITPK1.
D-Glucose 6-phosphate <=> 1D-myo-Inositol 3-phosphate (R07324, EC 5.5.1.4). Catalysed by myo-inositol-1-phosphate synthase: ISYNA1 (121494586).

Compounds on the reference map, across all species
Acetyl-CoA; D-Glucose 6-phosphate; Glycerone phosphate; D-Glyceraldehyde 3-phosphate; myo-Inositol; D-Glucuronate; 3-Oxopropanoate; D-Tagaturonate; 1,2-Diacyl-sn-glycerol; 2,4,6/3,5-Pentahydroxycyclohexanone; Inositol 1-phosphate; 1-Phosphatidyl-D-myo-inositol; Phytic acid; 1D-myo-Inositol 1,4-bisphosphate; 1D-myo-Inositol 1,3,4-trisphosphate; D-myo-Inositol 1,4,5-trisphosphate; 1D-myo-Inositol 1,3,4,5-tetrakisphosphate; 1-Phosphatidyl-1D-myo-inositol 4-phosphate; 1D-myo-Inositol 1,3,4,5,6-pentakisphosphate; myo-Inositol 4-phosphate; D-Bornesitol; L-Bornesitol; 1D-myo-Inositol 3-phosphate; D-myo-Inositol 1,3-bisphosphate; D-myo-Inositol 3,4-bisphosphate; 3D-3,5/4-Trihydroxycyclohexane-1,2-dione; 1D-myo-Inositol 1,3,4,6-tetrakisphosphate; 1D-myo-Inositol 3,4,5,6-tetrakisphosphate; 1-Phosphatidyl-1D-myo-inositol 3-phosphate; D-myo-Inositol 1,2,4,5,6-pentakisphosphate; Inositol 1,2,3,5,6-pentakisphosphate; 1-Phosphatidyl-D-myo-inositol 4,5-bisphosphate; Phosphatidylinositol-3,4,5-trisphosphate; scyllo-Inositol; 2-Deoxy-5-keto-D-gluconic acid; 2-Deoxy-5-keto-D-gluconic acid 6-phosphate; 1-Phosphatidyl-1D-myo-inositol 3,4-bisphosphate; 1D-myo-Inositol 1,4,5,6-tetrakisphosphate; 1-Phosphatidyl-1D-myo-inositol 3,5-bisphosphate; 1-Phosphatidyl-1D-myo-inositol 5-phosphate; 5-Deoxy-D-glucuronate; CDP-1L-myo-inositol; Bis(1L-myo-inositol)-3,1'-phosphate 1-phosphate; 1D-chiro-Inositol; 1-Keto-D-chiro-inositol; 3-Dehydro-scyllo-inosose; 5-Dehydro-L-gluconate

This pathway is Inositol phosphate metabolism - Vulpes lagopus (Arctic fox).
KEGG pathway vlg00562
Class: Metabolism > Carbohydrate metabolism

Modules complete in this genome
Inositol phosphate metabolism, PI=> PIP2 => Ins(1,4,5)P3 => Ins(1,3,4,5)P4 (M00130)
Inositol phosphate metabolism, Ins(1,3,4,5)P4 => Ins(1,3,4)P3 => myo-inositol (M00131)
Inositol phosphate metabolism, Ins(1,3,4)P3 => phytate (M00132)

Related pathways
Glycolysis / Gluconeogenesis; Citrate cycle (TCA cycle); Pentose and glucuronate interconversions; Glycerophospholipid metabolism
